# mRNA surveillance pathway - Harpegnathos saltator (Jerdon's jumping ant)
KEGG pathway hst03015
Organism: Harpegnathos saltator (Jerdon's jumping ant) (Eukaryotes > Animals > Insects > Hymenoptera)
Genes are placed on KEGG's reference pathway by orthology. The organism may not use every step.
Class: Genetic Information Processing > Translation

The mRNA surveillance pathway is a quality control mechanism that detects and degrades abnormal mRNAs. These pathways include nonsense-mediated mRNA decay (NMD), nonstop mRNA decay (NSD), and no-go decay (NGD). NMD is a mechanism that eliminates mRNAs containing premature translation-termination codons (PTCs). In vertebrates, PTCs trigger efficient NMD when located upstream of an exon junction complex (EJC). Upf3, together with Upf1 and Upf2, may signal the presence of the PTC to the 5'end of the transcript, resulting in decapping and rapid exonucleolytic digestion of the mRNA. In the NSD pathway, which targets mRNAs lacking termination codons, the ribosome is believed to translate through the 3' untranslated region and stall at the end of the poly(A) tail. NSD involves an eRF3-like protein, Ski7p, which is hypothesized to bind the empty A site of the ribosome and recruit the exosome to degrade the mRNA from the 3' end. NGD targets mRNAs with stalls in translation elongation for endonucleolytic cleavage in a process involving the Dom34 and Hbs1 proteins.

Interactions and regulation (reference wiring, genes placed by orthology)
Key: -> activation, -| inhibition, => induced expression, =| repressed expression, --- binding, -+- dissociation, ..> indirect effect, -/- lost interaction, ... state change.
Cbp80 --- Cbp20; Upf1
Cpsf5 --- Cpsf6
cbc --- Pcf11
the complex of Fip1 + Cpsf73 + CPSF2 + CPSF1 + Clp --- the complex of Wdr33 + Wdr82 + 105181250 [PPP1C]/105190124 [PPP1C] + Ssu72
105187311 [NXF]/105190235 [NXF]/105181981 [NXF] --- Nxt1
Sym --- the complex of CstF50 + CstF64 + su(f)
Rbp6/Hrb27C/msi --- pAbp
eRF1 --- the complex of Upf1 + Upf2 + Upf3
the complex of Upf1 + Upf2 + Upf3 --- eRF3
eRF3 --- pAbp
nonC --- mts group (mts, tws, wdb, Pp2A-29B, 105185843 [PPP2R3], 105190361 [PPP2R3], 105183767 [PPP2R5]); 105183304 [SMG7]
nonC -> Upf1 (phosphorylation, binding/association)
105183304 [SMG7] --- Smg5; Upf1
Smg5 --- Upf1
mts group --- Smg5; 105190592 [SMG6]
105190592 [SMG6] --- Upf1
HBS1 --- 105184600 [PELO]

Genes
Cbp80 (105187191): nuclear cap-binding protein subunit 1 [K12882]
Cbp20 (105188383): nuclear cap-binding protein subunit 2 [K12883]
Upf3 (105182392): regulator of nonsense transcripts 3A isoform X2 [K14328]
105181428: RNA-binding protein 8A isoform X1 [K12876]
105188688: RNA-binding protein 8A [K12876]
mago (105184416): protein mago nashi homolog [K12877]
btz (105190796): protein CASC3 isoform X2 [K14323]
105181935: eukaryotic initiation factor 4A-III [K13025; EC 5.6.2.7]
Bin1 (105191895): histone deacetylase complex subunit SAP18 [K14324]
Pnn (105189796): pinin [K13114]
Acn (105181064): apoptotic chromatin condensation inducer in the nucleus isoform X1 [K12875]
105189850: RNA-binding protein with serine-rich domain 1-B [K14325]
Ref1 (105186754): THO complex subunit 4 [K12881]
Dbp80 (105187551): DEAD-box helicase Dbp80 [K18655; EC 5.6.2.7]
Gle1 (105182678): nucleoporin GLE1 [K18723]
105187311: nuclear RNA export factor 2 [K14284]
105190235: nuclear RNA export factor 1 isoform X1 [K14284]
105181981: nuclear RNA export factor 2 [K14284]
Nxt1 (105185710): NTF2-related export protein isoform X1 [K14285]
Hel25E (105189449): ATP-dependent RNA helicase WM6 [K12812; EC 5.6.2.7]
Pym (105189639): partner of Y14 and mago [K14294]
Srrm1 (105186270): serine/arginine repetitive matrix protein 1 isoform X2 [K13171]
105191587: serine/arginine repetitive matrix protein 1 isoform X1 [K13171]
Rnmt (105183571): mRNA cap guanine-N7 methyltransferase [K00565; EC 2.1.1.56]
105190070: RNA-binding protein cabeza isoform X1 [K13098]
TBPH (105187190): TAR DNA-binding protein 43 isoform X1 [K23600]
Pabp2 (105188796): polyadenylate-binding protein 2-B [K14396]
Cpsf5 (105190528): cleavage and polyadenylation specificity factor subunit 5 isoform X1 [K14397]
Cpsf6 (105187579): cleavage and polyadenylation specificity factor subunit CG7185 isoform X3 [K14398]
hrg (105186257): poly(A) polymerase type 3 [K14376; EC 2.7.7.19]
cbc (105183231): protein CLP1 homolog [K14399; EC 2.7.1.78]
Pcf11 (105188277): uncharacterized protein LOC105188277 isoform X1 [K14400]
CPSF1 (105191528): cleavage and polyadenylation specificity factor subunit 1 [K14401]
CPSF2 (105184950): probable cleavage and polyadenylation specificity factor subunit 2 [K14402]
Cpsf73 (105187255): cleavage and polyadenylation specificity factor 73 [K14403; EC 3.1.27.-]
Clp (105186593): cleavage and polyadenylation specificity factor subunit 4 [K14404]
Fip1 (105180742): pre-mRNA 3'-end-processing factor FIP1 isoform X1 [K14405]
Wdr33 (105185287): uncharacterized protein LOC105185287 [K15542]
Wdr82 (105189444): WD repeat-containing protein 82 [K14962]
105181250: serine/threonine-protein phosphatase alpha-2 isoform [K06269; EC 3.1.3.16]
105190124: serine/threonine-protein phosphatase PP1-beta catalytic subunit isoform X1 [K06269; EC 3.1.3.16]
Ssu72 (105190776): RNA polymerase II subunit A C-terminal domain phosphatase SSU72 [K15544; EC 3.1.3.16]
CstF50 (105191825): cleavage stimulation factor subunit 1 [K14406]
CstF64 (105185696): cleavage stimulation factor subunit 2 isoform X1 [K14407]
su(f) (105187675): protein suppressor of forked [K14408]
Sym (105189956): symplekin [K06100]
Rbp6 (105186796): RNA-binding protein Musashi homolog Rbp6 isoform X1 [K14411]
Hrb27C (105186195): heterogeneous nuclear ribonucleoprotein 27C isoform X2 [K14411]
msi (105184819): RNA-binding protein Musashi homolog 2 isoform X1 [K14411]
pAbp (105182384): polyadenylate-binding protein 4-like [K13126]
eRF1 (105185564): eukaryotic peptide chain release factor subunit 1 isoform X1 [K03265]
eRF3 (105188964): eukaryotic peptide chain release factor GTP-binding subunit ERF3A isoform X1 [K03267]
Upf1 (105182511): regulator of nonsense transcripts 1 [K14326; EC 5.6.2.5, 5.6.2.3]
Upf2 (105186662): regulator of nonsense transcripts 2 [K14327]
nonC (105190085): serine/threonine-protein kinase SMG1 [K08873; EC 2.7.11.1]
105183304: protein SMG7 [K14409]
Smg5 (105181431): protein SMG5 isoform X1 [K11125]
105190592: telomerase-binding protein EST1A isoform X1 [K11124; EC 3.1.-.-]
mts (105189916): serine/threonine-protein phosphatase 2A catalytic subunit alpha isoform [K04382; EC 3.1.3.16]
Pp2A-29B (105185991): serine/threonine-protein phosphatase 2A 65 kDa regulatory subunit A alpha isoform isoform X1 [K03456]
tws (105180873): protein phosphatase PP2A 55 kDa regulatory subunit isoform X2 [K04354]
105185843: uncharacterized protein LOC105185843 isoform X1 [K11583]
105190361: serine/threonine-protein phosphatase 2A regulatory subunit B'' subunit gamma [K11583]
105183767: serine/threonine-protein phosphatase 2A 56 kDa regulatory subunit gamma isoform isoform X1 [K11584]
wdb (105190941): serine/threonine-protein phosphatase 2A 56 kDa regulatory subunit epsilon isoform isoform X1 [K11584]
HBS1 (105190375): HBS1-like protein [K14416]
105184600: protein pelota [K06965]
